Amino acid metabolism > biosynthesis > aspartate family > aspartate-derived amino acids > lysine > hydroxy-tetrahydrodihydrodipicolinate synthase
Lonicera japonica, MapMan bin assignment (PLAZA 5.0)

Identifier: 4.1.2.2.3.1
Parent bin: Amino acid metabolism > biosynthesis > aspartate family > aspartate-derived amino acids > lysine

Genes assigned to this bin (2):
- Lj7A526G81
- Lj9C571T6
